Glycolysis / Gluconeogenesis in Demequina aurantiaca NBRC 106265
Subsystem of EMBL GEMs Demequina aurantiaca NBRC 106265, a genome-scale metabolic model of Demequina aurantiaca NBRC 106265. It holds 22 reactions and 27 genes.
The model file names no subsystems; reactions are grouped by the subsystem or pathway that their identifiers have in BiGG, VMH, KEGG or MetaCyc, so a group may be only a fragment of its pathway.

1. Enolase, EC 4.2.1.11
   D-Glycerate 2-phosphate <=> H2O + Phosphoenolpyruvate  (cytosol)
   Genes: WP_061963182.1 or WP_061963770.1

2. Pyruvate kinase, EC 2.7.1.40
   ADP + H+ + Phosphoenolpyruvate => ATP + Pyruvate  (cytosol)
   Genes: WP_061966024.1

3. L-lactate dehydrogenase, EC 1.1.1.27
   L-Lactate + NAD+ <=> H+ + NADH + Pyruvate  (cytosol)
   Genes: WP_061962894.1

4. Fructose-bisphosphate aldolase, EC 4.1.2.13
   D-Fructose 1,6-bisphosphate <=> Dihydroxyacetone phosphate + Glyceraldehyde 3-phosphate  (cytosol)
   Genes: WP_061963102.1

5. Triose-phosphate isomerase, EC 5.3.1.1
   Dihydroxyacetone phosphate <=> Glyceraldehyde 3-phosphate  (cytosol)
   Genes: WP_061965979.1 or WP_061965981.1

6. Fructose 6-phosphate aldolase, EC 4.1.2
   D-Fructose 6-phosphate <=> Dihydroxyacetone + Glyceraldehyde 3-phosphate  (cytosol)

7. Glyceraldehyde-3-phosphate dehydrogenase, EC 1.2.1.59
   Glyceraldehyde 3-phosphate + NAD+ + Phosphate <=> 3-Phospho-D-glyceroyl phosphate + H+ + NADH  (cytosol)
   Genes: WP_061965983.1

8. Phosphoglycerate kinase, EC 2.7.2.3
   3-Phospho-D-glycerate + ATP <=> 3-Phospho-D-glyceroyl phosphate + ADP  (cytosol)
   Genes: WP_061965981.1

9. Fructose-bisphosphatase, EC 3.1.3.11
   D-Fructose 1,6-bisphosphate + H2O => D-Fructose 6-phosphate + Phosphate  (cytosol)
   Genes: WP_061962773.1

10. Glucose 6 phosphate isomerase, EC 5.3.1.9
   Beta D glucose 6 phosphate <=> D-Fructose 6-phosphate  (cytosol)
   Genes: WP_061966209.1

11. Glucose-6-phosphate isomerase, EC 5.3.1.9
   D-Glucose 6-phosphate <=> D-Fructose 6-phosphate  (cytosol)
   Genes: WP_061962642.1 or WP_061966209.1

12. Glycine-cleavage complex, EC 1.8.1.4
   NAD+ + Dihydrolipolprotein => H+ + NADH + Lipoylprotein  (cytosol)
   Genes: WP_061963289.1

13. PEPCK re, EC 4.1.1.32
   GTP + Oxaloacetate => CO2 + GDP + Phosphoenolpyruvate  (cytosol)
   Genes: WP_061963875.1

14. Phosphoglycerate mutase, EC 5.4.2.12
   D-Glycerate 2-phosphate <=> 3-Phospho-D-glycerate  (cytosol)
   Genes: WP_061962936.1 or WP_061963417.1 or WP_061965170.1 or WP_061965397.1

15. Glucose-6-phosphate phosphatase, EC 3.1.3.9
   D-Glucose 6-phosphate + H2O => D-Glucose + Phosphate  (cytosol)
   Genes: WP_061964780.1

16. Hexokinase (D-glucose:ATP), EC 2.7.1.2
   ATP + D-Glucose => ADP + D-Glucose 6-phosphate + H+  (cytosol)
   Genes: WP_061964638.1 or WP_061965527.1 or WP_084626468.1 or WP_084626554.1

17. 1,4-alpha-glucan branching enzyme (glycogen -> bglycogen), EC 2.4.1.18
   Glycogen => Branching glycogen  (cytosol)
   Genes: WP_061962689.1

18. Glycogen phosphorylase, EC 2.4.1.1
   Branching glycogen + Phosphate => D-Glucose 1-phosphate  (cytosol)
   Genes: WP_084626783.1

19. Glucose-1-phosphate adenylyltransferase, EC 2.7.7.27
   ATP + D-Glucose 1-phosphate + H+ => ADPglucose + Diphosphate  (cytosol)
   Genes: WP_061962898.1 or WP_061966101.1

20. Glycogen synthase (ADPGlc), EC 2.4.1.21
   ADPglucose => ADP + Glycogen + H+  (cytosol)

21. Glycogen phosphorylase
   Glycogen + Phosphate => D-Glucose 1-phosphate  (cytosol)
   Genes: WP_061962689.1 or WP_084626783.1

22. Glycogen debranching enzyme (bglycogen -> glycogen), EC 2.4.1.18
   Branching glycogen => Glycogen  (cytosol)
   Genes: WP_061962680.1

Genes: WP_061963182.1, WP_061963770.1, WP_061963102.1, WP_061962773.1, WP_061966209.1, WP_061964780.1, WP_061965983.1, WP_061963289.1, WP_061962689.1, WP_084626783.1, WP_061962680.1, WP_061962898.1, WP_061966101.1, WP_061964638.1, WP_061965527.1, WP_084626468.1, WP_084626554.1, WP_061962894.1, WP_061963875.1, WP_061962642.1, WP_061965981.1, WP_061962936.1, WP_061963417.1, WP_061965170.1, WP_061965397.1, WP_061966024.1, WP_061965979.1